Nucleotide excision repair - Helicobacter bilis
KEGG pathway hbl03420
Organism: Helicobacter bilis (Prokaryotes > Bacteria > Campylobacterota > Helicobacter)
Genes are placed on KEGG's reference pathway by orthology. The organism may not use every step.
Class: Genetic Information Processing > Replication and repair

[Genes]
- XJ32_11320: transcription-repair coupling factor [K03723; EC 5.6.2.4]
- XJ32_08025: UvrABC system subunit A [K03701]
- XJ32_01055: excinuclease ABC subunit B [K03702]
- XJ32_05520: excinuclease ABC subunit C [K03703]
- XJ32_05200: ATP-dependent DNA helicase [K03657; EC 5.6.2.4]
- XJ32_02225: ATP-dependent DNA helicase [K03657; EC 5.6.2.4]
- XJ32_07650: NAD-dependent DNA ligase LigA [K01972; EC 6.5.1.2]
